Arginine and proline metabolism in Parvimonas parva
Subsystem of 2769485.3 (emmamglass/ProbioticsAndWomensHealth), a genome-scale metabolic model of Parvimonas parva. It holds 13 reactions and 19 genes.
The model file names no subsystems; reactions are grouped by the subsystem or pathway that their identifiers have in BiGG, VMH, KEGG or MetaCyc, so a group may be only a fragment of its pathway.
Identifiers like vei:Veis_0353 are KEGG genes, often of other species, which seem to stand in for this genome's matching genes.

- 4-Guanidinobutanamide + H2O → 4-Guanidinobutanoate + NH3 in the cytosol. 4-Guanidinobutanamide amidohydrolase (EC 3.5.1.4), encoded by vei:Veis_0353 or lagg:B0E33_10030.
- (R)-Lipoic acid + 5-Aminopentanoate ⇌ D-Proline + Dihydrolipoate in the cytosol. 5-Aminopentanoate:lipoate oxidoreductase (cyclizing) (EC 1.21.4.1), encoded by toc:Toce_1683 or piv:NCTC13079_00345 or vao:FA707_05395 or ccha:ELD05_12220 or cdf:CD630_32410.
- Ornithine + Carbamoylphosphate → Citrulline + Phosphate + H+ in the cytosol. Carbamoyl-phosphate:L-ornithine carbamoyltransferase (EC 2.1.3.3), encoded by stq:Spith_0607 or pmic:NW74_01345.
- L-Arginine + H+ ⇌ Agmatine + CO2 in the cytosol. ARGDC (EC 4.1.1.19), encoded by faa:HMPREF0389_00102.
- H2O + L-Arginine → NH3 + Citrulline in the cytosol. ARGININE-DEIMINASE-RXN (EC 3.5.3.6), encoded by pmic:NW74_01605.
- Allophanate + H2O + 3 H+ → 2 CO2 + 2 NH3 in the cytosol. Urea-1-carboxylate amidohydrolase (EC 3.5.1.54), encoded by ndp:E2C04_14660.
- L-Proline + NADP ⇌ 1-Pyrroline-5-carboxylate + NADPH + 2 H+ in the cytosol. 1-pyrroline-5-carboxylate reductase (EC 1.5.1.2), encoded by tphg:FUT81_06700 or fpla:A4U99_07255.
- NAD + L-Proline ⇌ NADH + 2 H+ + 1-Pyrroline-5-carboxylate in the cytosol. 1-pyrroline-5-carboxylate reductase (EC 1.5.1.2), encoded by tphg:FUT81_06700 or fpla:A4U99_07255.
- trans-4-Hydroxy-L-proline + NAD ⇌ 3-Hydroxy-L-1-pyrroline-5-carboxylate + NADH + 2 H+ in the cytosol. HPROa (EC 1.5.1.2), encoded by tphg:FUT81_06700 or fpla:A4U99_07255.
- NADP + trans-4-Hydroxy-L-proline ⇌ NADPH + 2 H+ + 3-Hydroxy-L-1-pyrroline-5-carboxylate in the cytosol. L-hydroxyproline dehydrogenase (NADP) (EC 1.5.1.2), encoded by tphg:FUT81_06700 or fpla:A4U99_07255.
- Creatinine + H2O ⇌ Creatine in the cytosol. Creatinine amidohydrolase (EC 3.5.2.10), encoded by crs:FQB35_12790.
- Ornithine + H+ → CO2 + Putrescine in the cytosol. Ornithine Decarboxylase (EC 4.1.1.17), encoded by nsh:GXM_10276.
- Acetyl-CoA + Putrescine → N-Acetylputrescine + CoA + H+ in the cytosol. Acetyl-Coa:Putrescine N-Acetyltransferase (EC 2.3.1.57), encoded by bif:N288_25630 or haz:A9404_10295 or apr:Apre_0536.